A KEGG organism pathway
Organism: Veillonella rodentium (Prokaryotes > Bacteria > other Bacillota > Veillonella)
The steps and any description are KEGG's general ones. This genome's genes are matched to them by orthology.

Reaction sequence 1
Step 1: Acetyl-CoA <=> Acetyl phosphate. Acetyl-CoA + Orthophosphate <=> CoA + Acetyl phosphate (R00230, EC 2.3.1.8). Catalysed by phosphate acetyltransferase: eutD (44547418_01814).
Step 2: Acetyl phosphate <=> Acetate. ATP + Acetate <=> ADP + Acetyl phosphate (R00315, EC 2.7.2.1). Catalysed by acetate kinase: ackA (44547418_01313).

Further reactions
  Pyruvate <=> Acetyl-CoA. 2 Reduced ferredoxin + Acetyl-CoA + CO2 + 2 H+ <=> 2 Oxidized ferredoxin + Pyruvate + CoA (R01196, EC 1.2.7.1, 1.2.7.11). Catalysed by 2-oxoglutarate/2-oxoacid ferredoxin oxidoreductase subunit alpha: 44547418_01555; 2-oxoglutarate/2-oxoacid ferredoxin oxidoreductase subunit beta: porB (44547418_01554); pyruvate-ferredoxin/flavodoxin oxidoreductase: porA (44547418_01482).
  Pyruvate <=> Acetyl-CoA. Pyruvate + CoA + Oxidized flavodoxin <=> Acetyl-CoA + CO2 + Reduced flavodoxin (R10866, EC 1.2.8.1). Catalysed by pyruvate-ferredoxin/flavodoxin oxidoreductase: porA.
  Pyruvate <=> Phosphoenolpyruvate. ATP + Pyruvate + H2O <=> AMP + Phosphoenolpyruvate + Orthophosphate (R00199, EC 2.7.9.2). Catalysed by pyruvate, water dikinase: ppsA (44547418_01074).
  Phosphoenolpyruvate => Pyruvate. ATP + Pyruvate <=> ADP + Phosphoenolpyruvate (R00200, EC 2.7.1.40). Catalysed by pyruvate kinase: pyk (44547418_01491).
  Acetyl-CoA + Formate <=> Pyruvate. Acetyl-CoA + Formate <=> CoA + Pyruvate (R00212, EC 2.3.1.54). Catalysed by formate C-acetyltransferase: pflB_2 (44547418_00273).
  Acetyl-CoA => Acetoacetyl-CoA. 2 Acetyl-CoA <=> CoA + Acetoacetyl-CoA (R00238, EC 2.3.1.9). Catalysed by acetyl-CoA C-acetyltransferase: paaJ (44547418_00672).
  (S)-Malate <=> Pyruvate. (S)-Malate + NAD+ <=> Pyruvate + CO2 + NADH + H+ (R00214, EC 1.1.1.38). Catalysed by malate dehydrogenase (oxaloacetate-decarboxylating): tme (44547418_00456).
  Pyruvate => Oxaloacetate. ATP + Pyruvate + HCO3- <=> ADP + Orthophosphate + Oxaloacetate (R00344, EC 6.4.1.1). Catalysed by pyruvate carboxylase: cfiB (44547418_00761).
  Pyruvate => Acetate. Pyruvate + Ubiquinone + H2O <=> Acetate + Ubiquinol + CO2 (R03145, EC 1.2.5.1). Catalysed by pyruvate dehydrogenase (quinone): poxB (44547418_00972).
  Acetate <=> Acetyl-CoA. Succinyl-CoA + Acetate <=> Acetyl-CoA + Succinate (R10343, EC 2.8.3.18). Catalysed by succinyl-CoA:acetate CoA-transferase: scpC (44547418_01331).
  Acetyl-CoA => alpha-Isopropylmalate. alpha-Isopropylmalate + CoA <=> Acetyl-CoA + 3-Methyl-2-oxobutanoic acid + H2O (R01213, EC 2.3.3.13). Catalysed by 2-isopropylmalate synthase: leuA (44547418_00113).
  (R)-Lactate => Pyruvate. (R)-Lactate + Acceptor <=> Pyruvate + Reduced acceptor (R00297, EC 1.1.99.6). Catalysed by D-lactate dehydrogenase: 44547418_01862.
  Oxaloacetate <=> Phosphoenolpyruvate. ATP + Oxaloacetate <=> ADP + Phosphoenolpyruvate + CO2 (R00341, EC 4.1.1.49). Catalysed by phosphoenolpyruvate carboxykinase (ATP): pckA (44547418_00229).
  Phosphoenolpyruvate => Pyruvate. Nucleoside triphosphate + Pyruvate <=> NDP + Phosphoenolpyruvate (R02320, EC 2.7.1.40). Catalysed by pyruvate kinase: pyk.
  Oxaloacetate => Pyruvate. Oxaloacetate + 2 Sodium cation <=> Pyruvate + CO2 + 2 Sodium cation (R12212, EC 7.2.4.2). Catalysed by oxaloacetate decarboxylase (Na+ extruding) subunit alpha: 44547418_00413; carboxybiotin decarboxylase: gcdB (44547418_01322).
  (S)-Malate <=> Fumarate. (S)-Malate <=> Fumarate + H2O (R01082, EC 4.2.1.2). Catalysed by fumarate hydratase subunit alpha: ttdA_2 (44547418_01627), ttdA_3 (44547418_01706); fumarate hydratase subunit beta: fumB (44547418_01626), fumA (44547418_01705); fumarate hydratase, class II: fumC (44547418_01753).
  (S)-Lactate <=> Pyruvate. (S)-Lactate + NAD+ <=> Pyruvate + NADH + H+ (R00703, EC 1.1.1.27). Catalysed by L-lactate dehydrogenase: ldhB (44547418_00518).
  (S)-Lactate <=> (R)-Lactate (R01450, EC 5.1.2.1). Catalysed by lactate racemase: 44547418_01867, 44547418_01869.
  Acetaldehyde <=> Acetate. Acetaldehyde + NAD+ + H2O <=> Acetate + NADH + H+ (R00710, EC 1.2.1.3). Catalysed by aldehyde dehydrogenase (NAD+): aldA (44547418_01474).
  (R)-S-Lactoylglutathione => (R)-Lactate. (R)-S-Lactoylglutathione + H2O <=> Glutathione + (R)-Lactate (R01736, EC 3.1.2.6). Catalysed by hydroxyacylglutathione hydrolase: 44547418_00832, 44547418_01293.
  (R)-S-Lactoylglutathione <=> Methylglyoxal. (R)-S-Lactoylglutathione <=> Glutathione + Methylglyoxal (R02530, EC 4.4.1.5). Catalysed by lactoylglutathione lyase: gloA (44547418_01465).

Compounds on the reference map, across all species
Pyruvate; Acetyl-CoA; Acetate; Oxaloacetate; Succinate; Formate; Thiamin diphosphate; Phosphoenolpyruvate; Malonyl-CoA; Acetaldehyde; Fumarate; (S)-Malate; (S)-Lactate; Acetyl phosphate; (R)-Lactate; Acetoacetyl-CoA; (S)-Lactaldehyde; Ethanol; Methylglyoxal; (R)-Lactaldehyde; (R)-2-Hydroxybutane-1,2,4-tricarboxylate; (R)-2-Ethylmalate; alpha-Isopropylmalate; Acetylenedicarboxylate; (R)-S-Lactoylglutathione; 2-Hydroxyethylenedicarboxylate; 2-(alpha-Hydroxyethyl)thiamine diphosphate; Acetyl adenylate; 2-Propylmalate; Enzyme N6-(lipoyl)lysine; Enzyme N6-(dihydrolipoyl)lysine; [Dihydrolipoyllysine-residue acetyltransferase] S-acetyldihydrolipoyllysine

Name of this pathway: Pyruvate metabolism - Veillonella rodentium
KEGG pathway vrm00620
Class: Metabolism > Carbohydrate metabolism

Modules complete in this genome
  Phosphate acetyltransferase-acetate kinase pathway, acetyl-CoA => acetate (M00579)
  Pyruvate oxidation, pyruvate => acetyl-CoA (M00307)

Related pathways
  Glycolysis / Gluconeogenesis; Citrate cycle (TCA cycle); Fatty acid biosynthesis; Alanine, aspartate and glutamate metabolism; Glycine, serine and threonine metabolism; Valine, leucine and isoleucine biosynthesis; Lysine biosynthesis; Glyoxylate and dicarboxylate metabolism; Propanoate metabolism; Butanoate metabolism; Nicotinate and nicotinamide metabolism
